Glyoxylate cycle in Paramylibacter kogurei

Class: Carbohydrate metabolism. Proteins placed by automatic annotation (unreviewed entries).

Sub-pathway: (S)-malate from isocitrate
Step 2 of 2: malate synthase (EC 2.3.3.9). Genes: glcB (BFP76_03165, A0A2G5K3W4)
  glyoxylate + acetyl-CoA + H2O = (S)-malate + CoA + H(+) [RHEA:18181]
